Organism: Brucella rhizosphaerae. Proteins placed by automatic annotation (unreviewed entries).

Sub-pathway: L-glutamate 5-semialdehyde from L-glutamate
Step 1 of 2: glutamate 5-kinase (EC 2.7.2.11). Genes: proB (CEV32_1671, A0A256F9B8)
  L-glutamate + ATP = L-glutamyl 5-phosphate + ADP [RHEA:14877]
Step 2 of 2: glutamate-5-semialdehyde dehydrogenase (EC 1.2.1.41). Genes: proA (CEV32_1670, A0A256F955)
  L-glutamate 5-semialdehyde + phosphate + NADP(+) = L-glutamyl 5-phosphate + NADPH + H(+) [RHEA:19541]

Sub-pathway: L-proline from L-glutamate 5-semialdehyde
Step 1 of 1: pyrroline-5-carboxylate reductase (EC 1.5.1.2). Genes: proC (CEV32_3605, A0A256FU76)
  L-proline + NAD(+) = (S)-1-pyrroline-5-carboxylate + NADH + 2 H(+) [RHEA:14105]
  L-proline + NADP(+) = (S)-1-pyrroline-5-carboxylate + NADPH + 2 H(+) [RHEA:14109]

Pathway: L-proline biosynthesis (amino-acid biosynthesis) in Brucella rhizosphaerae.
